A KEGG organism pathway
Organism: Frigoribacterium sp. NBH87 (Prokaryotes > Bacteria > Actinomycetota > Frigoribacterium)
Projected from a reference pathway through KEGG orthologs, so not all of it need apply to this organism.

Reactions:
* 3-Oxoacyl-CoA <=> (3S)-3-Hydroxyacyl-CoA. (3S)-3-Hydroxyacyl-CoA + NAD+ <=> 3-Oxoacyl-CoA + NADH + H+ (R01778, EC 1.1.1.35). Catalysed by 3-hydroxyacyl-CoA dehydrogenase: F1C15_08210.
* 3-Oxohexanoyl-CoA <=> (S)-Hydroxyhexanoyl-CoA. (S)-Hydroxyhexanoyl-CoA + NAD+ <=> 3-Oxohexanoyl-CoA + NADH + H+ (R04748, EC 1.1.1.35). Catalysed by 3-hydroxyacyl-CoA dehydrogenase: F1C15_08210.
* 3-Oxooctanoyl-CoA <=> (S)-3-Hydroxyoctanoyl-CoA. (S)-3-Hydroxyoctanoyl-CoA + NAD+ <=> 3-Oxooctanoyl-CoA + NADH + H+ (R04745, EC 1.1.1.35). Catalysed by 3-hydroxyacyl-CoA dehydrogenase: F1C15_08210.
* 3-Oxodecanoyl-CoA <=> (S)-Hydroxydecanoyl-CoA. (S)-Hydroxydecanoyl-CoA + NAD+ <=> 3-Oxodecanoyl-CoA + NADH + H+ (R04743, EC 1.1.1.35). Catalysed by 3-hydroxyacyl-CoA dehydrogenase: F1C15_08210.
* 3-Oxododecanoyl-CoA <=> (S)-3-Hydroxydodecanoyl-CoA. (S)-3-Hydroxydodecanoyl-CoA + NAD+ <=> 3-Oxododecanoyl-CoA + NADH + H+ (R04741, EC 1.1.1.35). Catalysed by 3-hydroxyacyl-CoA dehydrogenase: F1C15_08210.
* 3-Oxotetradecanoyl-CoA <=> (S)-3-Hydroxytetradecanoyl-CoA. (S)-3-Hydroxytetradecanoyl-CoA + NAD+ <=> 3-Oxotetradecanoyl-CoA + NADH (R04739, EC 1.1.1.35). Catalysed by 3-hydroxyacyl-CoA dehydrogenase: F1C15_08210.
* 3-Oxopalmitoyl-CoA <=> (S)-3-Hydroxyhexadecanoyl-CoA. (S)-3-Hydroxyhexadecanoyl-CoA + NAD+ <=> 3-Oxopalmitoyl-CoA + NADH + H+ (R04737, EC 1.1.1.35). Catalysed by 3-hydroxyacyl-CoA dehydrogenase: F1C15_08210.

Name of this pathway: Fatty acid elongation - Frigoribacterium sp. NBH87
KEGG pathway frn00062
Class: Metabolism > Lipid metabolism
